Mycobactin biosynthesis in Saccharopolyspora gloriosae

Class: Siderophore biosynthesis. Proteins placed by automatic annotation (unreviewed entries).

Other members. Genes: BJ969_002874 (A0A840NBX0), BJ969_000843 (A0A840NCA9)
